One subsystem of Aeromicrobium_sp__Leaf245_SEED_model (roschlec/phdproject), a genome-scale metabolic model of Aeromicrobium sp. Leaf245: 9 reactions and 11 genes.
The model file names no subsystems; reactions are grouped by the subsystem or pathway that their identifiers have in BiGG, VMH, KEGG or MetaCyc, so a group may be only a fragment of its pathway.

reaction | equation | compartment | EC | gene rule | PMID
ATP:D-ribulose 5-phosphotransferase | ATP + D-Ribulose <=> ADP + H+ + D-Ribulose5-phosphate | cytosol_0 | 2.7.1.16, 2.7.1.47 | fig|1736306.4.peg.157 | -
D xylose aldose ketose isomerase | Xylose <=> D-Lyxulose | cytosol_0 | 5.3.1.5 | fig|1736306.4.peg.1790 or fig|1736306.4.peg.1828 | -
ATP:D-xylulose 5-phosphotransferase | ATP + D-Lyxulose <=> ADP + H+ + D-Xylulose5-phosphate | cytosol_0 | 2.7.1.17 | fig|1736306.4.peg.1791 | -
L-ribulose-5-phosphate 4-epimerase | L-ribulose-5-phosphate <=> D-Xylulose5-phosphate | cytosol_0 | 5.1.3.4 | fig|1736306.4.peg.156 | -
UTP:alpha-D-glucose-1-phosphate uridylyltransferase | UTP + Glucose-1-phosphate <=> PPi + UDP-glucose | cytosol_0 | 2.7.7.9 | fig|1736306.4.peg.455 | -
UDP glucose NAD 6 oxidoreductase | H2O + 2 NAD + UDP-glucose <=> 2 NADH + 3 H+ + UDPglucuronate | cytosol_0 | 1.1.1.22 | fig|1736306.4.peg.202 | -
L-Arabitol:NADP+ 1-oxidoreductase | NADP + L-Lyxitol <=> NADPH + H+ + L-Arabinose | cytosol_0 | 1.1.1.21 | fig|1736306.4.peg.496 | -
L Arabinose aldose ketose isomerase | L-Arabinose <=> L-Ribulose | cytosol_0 | 5.3.1.4 | fig|1736306.4.peg.155 or (fig|1736306.4.peg.710 or fig|1736306.4.peg.2727) | -
ATP:L-ribulose 5-phosphotransferase | ATP + L-Ribulose <=> ADP + H+ + L-ribulose-5-phosphate | cytosol_0 | 2.7.1.16 | fig|1736306.4.peg.157 | -

Genes: fig|1736306.4.peg.202, fig|1736306.4.peg.1791, fig|1736306.4.peg.156, fig|1736306.4.peg.157, fig|1736306.4.peg.155, fig|1736306.4.peg.710, fig|1736306.4.peg.2727, fig|1736306.4.peg.1790, fig|1736306.4.peg.1828, fig|1736306.4.peg.455, fig|1736306.4.peg.496

Subsystem: Pentose and glucuronate interconversions